Transferases: acyltransferases (EC 2.3) in the metabolic network rhea_LISMO of Listeria monocytogenes serovar 1/2a (strain ATCC BAA-679 / EGD-e)

- homoserine O-acetyltransferase: acetyl-CoA + L-homoserine <=> CoA + O-acetyl-L-homoserine [generic compartment 1]. Genes: metX. EC 2.3.1.31
- beta-ketoacyl-[acyl-carrier-protein] synthase III: 3-oxobutanoyl-[ACP] + CoA + CO2 <=> acetyl-CoA + carboxyacetyl-[acyl-carrier protein] [generic compartment 1]. Genes: lmo2202. EC 2.3.1.180
- lipoyl amidotransferase: N(6)-[(R)-lipoyl]-L-lysyl-[glycine-cleavage complex H protein] + L-lysyl-[lipoyl-carrier protein] <=> L-lysyl-[glycine-cleavage complex H protein] + N(6)-[(R)-lipoyl]-L-lysyl-[lipoyl-carrier protein] [generic compartment 1]. Genes: lmo2566. EC 2.3.1.200
- N(6)-L-threonylcarbamoyladenine synthase: adenosine(37) in tRNA + L-threonylcarbamoyladenylate <=> N(6)-L-threonylcarbamoyladenosine(37) in tRNA + AMP [generic compartment 1]. Genes: lmo2075. EC 2.3.1.234
- phosphate acyltransferase: a fatty acyl-[ACP] + phosphate <=> holo-[ACP] + an acyl phosphate [generic compartment 1]. Genes: plsX. EC 2.3.1.274
- protein acetyllysine N-acetyltransferase: N(6)-acetyl-L-lysyl-[protein] + NAD(+) + H2O <=> L-lysyl-[protein] + nicotinamide + 2''-O-acetyl-ADP-D-ribose [generic compartment 1]. Genes: lmo2739. EC 2.3.1.286
- 2-isopropylmalate synthase: acetyl-CoA + 3-methyl-2-oxobutanoate + H2O <=> CoA + H(+) + (2S)-2-isopropylmalate [generic compartment 1]. Genes: leuA. EC 2.3.3.13
- phosphate propanoyltransferase: propanoyl-CoA + phosphate <=> CoA + propanoyl phosphate [generic compartment 1]. Genes: lmo1182. EC 2.3.1.222
- tetrahydrodipicolinate N-acetyltransferase: acetyl-CoA + (S)-2,3,4,5-tetrahydrodipicolinate + H2O <=> CoA + L-2-acetamido-6-oxoheptanedioate [generic compartment 1]. Genes: lmo1011. EC 2.3.1.89
- glutamate N-acetyltransferase: N-acetyl-L-glutamate + L-ornithine <=> L-glutamate + N(2)-acetyl-L-ornithine [generic compartment 1]. Genes: argJ. EC 2.3.1.35
- glucosamine-1-phosphate N-acetyltransferase: acetyl-CoA + alpha-D-glucosamine 1-phosphate <=> CoA + N-acetyl-alpha-D-glucosamine 1-phosphate + H(+) [generic compartment 1]. Genes: glmU. EC 2.3.1.157
- acyl phosphate:glycerol-3-phosphate acyltransferase: a 1-acyl-sn-glycero-3-phosphate + phosphate <=> an acyl phosphate + sn-glycerol 3-phosphate [generic compartment 1]. Genes: lmo1284. EC 2.3.1.275
- amino-acid N-acetyltransferase: acetyl-CoA + L-glutamate <=> CoA + N-acetyl-L-glutamate + H(+) [generic compartment 1]. Genes: argJ. EC 2.3.1.1
